D-glycero-D-manno-heptose 7-phosphate biosynthesis in Campylobacter upsaliensis

Class: Carbohydrate biosynthesis. Proteins placed by automatic annotation (unreviewed entries).

Sub-pathway: D-glycero-alpha-D-manno-heptose 7-phosphate and D-glycero-beta-D-manno-heptose 7-phosphate from sedoheptulose 7-phosphate
Step 1 of 1: D-sedoheptulose-7-phosphate isomerase (EC 5.3.1.28). Genes: gmhA (CT510_08210, A0A7U8G9E0)
  2 D-sedoheptulose 7-phosphate = D-glycero-alpha-D-manno-heptose 7-phosphate + D-glycero-beta-D-manno-heptose 7-phosphate [RHEA:27489]
